Glycosylphosphatidylinositol-anchor biosynthesis in Amycolatopsis coloradensis

Class: Glycolipid biosynthesis. Proteins placed by automatic annotation (unreviewed entries).

Other members. Genes: BS329_34875 (A0A1R0KGY6)
